Organism: Medicago truncatula
Source: PlantRegMap (part 1 of 2)
Method: promoter scan with the factor's binding motif, no further support

Genes with the motif in their promoter (2170):
Medtr0002s0990, Medtr0007s0010, Medtr0007s0080, Medtr0008s0160, Medtr0008s0180, Medtr0008s0430, Medtr0009s0040, Medtr0009s0380, Medtr0009s0490, Medtr0010s0210, Medtr0010s0360, Medtr0011s0330, Medtr0012s0240, Medtr0014s0010, Medtr0014s0250, Medtr0014s0350, Medtr0015s0020, Medtr0015s0100, Medtr0016s0050, Medtr0017s0160, Medtr0018s0090, Medtr0018s0260, Medtr0019s0150, Medtr0021s0160, Medtr0026s0010,
Medtr0027s0250, Medtr0030s0280, Medtr0032s0030, Medtr0032s0050, Medtr0035s0050, Medtr0036s0240, Medtr0040s0150, Medtr0042s0070, Medtr0042s0120, Medtr0046s0100, Medtr0048s0210, Medtr0049s0080, Medtr0052s0160, Medtr0052s0190, Medtr0053s0020, Medtr0053s0040, Medtr0055s0010, Medtr0055s0040, Medtr0057s0080, Medtr0061s0020, Medtr0061s0110, Medtr0070s0030, Medtr0086s0070, Medtr0088s0040, Medtr0088s0110,
Medtr0093s0130, Medtr0095s0110, Medtr0097s0030, Medtr0105s0100, Medtr0105s0110, Medtr0107s0130, Medtr0116s0070, Medtr0127s0040, Medtr0128s0070, Medtr0134s0030, Medtr0147s0090, Medtr0163s0050, Medtr0170s0020, Medtr0197s0030, Medtr0206s0010, Medtr0217s0070, Medtr0223s0010, Medtr0230s0030, Medtr0242s0010, Medtr0242s0040, Medtr0242s0060, Medtr0271s0020, Medtr0271s0060, Medtr0287s0050, Medtr0291s0060,
Medtr0308s0020, Medtr0314s0040, Medtr0321s0040, Medtr0337s0020, Medtr0345s0020, Medtr0346s0040, Medtr0353s0010, Medtr0353s0030, Medtr0368s0010, Medtr0372s0010, Medtr0372s0030, Medtr0381s0030, Medtr0389s0020, Medtr0393s0040, Medtr0397s0030, Medtr0404s0010, Medtr0419s0010, Medtr0433s0030, Medtr0448s0020, Medtr0464s0020, Medtr0473s0030, Medtr0499s0020, Medtr0505s0020, Medtr0511s0020, Medtr0558s0010,
Medtr0558s0020, Medtr0562s0010, Medtr0578s0020, Medtr0616s0030, Medtr0638s0010, Medtr0638s0020, Medtr0644s0020, Medtr0644s0030, Medtr0648s0010, Medtr0663s0010, Medtr0663s0030, Medtr0677s0030, Medtr0681s0010, Medtr0701s0010, Medtr0714s0010, Medtr0723s0010, Medtr0733s0010, Medtr0735s0010, Medtr0745s0010, Medtr0766s0010, Medtr0768s0010, Medtr0776s0010, Medtr0787s0010, Medtr0806s0010, Medtr0812s0020,
Medtr0829s0010, Medtr0835s0010, Medtr0837s0010, Medtr0840s0010, Medtr0843s0010, Medtr0875s0010, Medtr0878s0020, Medtr0893s0020, Medtr0895s0020, Medtr0921s0010, Medtr0937s0020, Medtr0953s0010, Medtr0960s0010, Medtr0960s0020, Medtr0963s0020, Medtr0963s0030, Medtr0968s0020, Medtr0968s0030, Medtr0969s0030, Medtr0976s0010, Medtr0981s0010, Medtr0988s0010, Medtr0992s0010, Medtr0994s0010, Medtr1009s0010,
Medtr1012s0010, Medtr1016s0010, Medtr1035s0010, Medtr1040s0010, Medtr1055s0010, Medtr1062s0010, Medtr1077s0010, Medtr1077s0020, Medtr1096s0010, Medtr1101s0010, Medtr1123s0010, Medtr1144s0010, Medtr1155s0010, Medtr1160s0010, Medtr1168s0010, Medtr1176s0010, Medtr1189s0020, Medtr1196s0010, Medtr1205s0010, Medtr1207s0010, Medtr1209s0010, Medtr1210s0010, Medtr1218s0010, Medtr1224s0010, Medtr1231s0010,
Medtr1237s0010, Medtr1271s0010, Medtr1277s0010, Medtr1279s0010, Medtr1305s0020, Medtr1307s0010, Medtr1309s0010, Medtr1313s0010, Medtr1313s0020, Medtr1314s0010, Medtr1324s0010, Medtr1329s0010, Medtr1386s0010, Medtr1394s0010, Medtr1399s0010, Medtr1483s0010, Medtr1489s0010, Medtr1490s0010, Medtr1498s0010, Medtr1501s0010, Medtr1510s0010, Medtr1516s0010, Medtr1523s0010, Medtr1526s0010, Medtr1529s0010,
Medtr1534s0010, Medtr1545s0020, Medtr1563s0010, Medtr1567s0010, Medtr1576s0010, Medtr1579s0020, Medtr1586s0010, Medtr1591s0010, Medtr1592s0010, Medtr1614s0010, Medtr1641s0010, Medtr1645s0010, Medtr1676s0010, Medtr1685s0010, Medtr1690s0010, Medtr1706s0010, Medtr1727s0010, Medtr1728s0010, Medtr1735s0010, Medtr1742s0010, Medtr1748s0010, Medtr1761s0010, Medtr1778s0010, Medtr1784s0010, Medtr1811s0010,
Medtr1823s0010, Medtr1865s0010, Medtr1882s0010, Medtr1887s0010, Medtr1906s0010, Medtr1909s0010, Medtr1928s0010, Medtr1934s0020, Medtr1943s0010, Medtr1966s0020, Medtr1976s0010, Medtr1988s0010, Medtr1g007060, Medtr1g007290, Medtr1g007340, Medtr1g007385, Medtr1g008470, Medtr1g008575, Medtr1g008910, Medtr1g009980, Medtr1g010030, Medtr1g010250, Medtr1g012860, Medtr1g012870, Medtr1g013070,
Medtr1g014340, Medtr1g014988, Medtr1g015673, Medtr1g015720, Medtr1g015780, Medtr1g015890, Medtr1g015930, Medtr1g016213, Medtr1g016220, Medtr1g016460, Medtr1g017290, Medtr1g017870, Medtr1g018280, Medtr1g018470, Medtr1g019090, Medtr1g020050, Medtr1g021080, Medtr1g021230, Medtr1g021295, Medtr1g021865, Medtr1g021985, Medtr1g022125, Medtr1g023070, Medtr1g023125, Medtr1g023150,
Medtr1g025050, Medtr1g025235, Medtr1g025640, Medtr1g025810, Medtr1g026490, Medtr1g026510, Medtr1g028380, Medtr1g028510, Medtr1g028690, Medtr1g029440, Medtr1g029500, Medtr1g029510, Medtr1g030265, Medtr1g030720, Medtr1g031105, Medtr1g031110, Medtr1g031220, Medtr1g031720, Medtr1g032040, Medtr1g033040, Medtr1g033220, Medtr1g033230, Medtr1g033240, Medtr1g033700, Medtr1g033770,
Medtr1g034000, Medtr1g034030, Medtr1g034320, Medtr1g034450, Medtr1g034560, Medtr1g035710, Medtr1g036730, Medtr1g037080, Medtr1g037260, Medtr1g037630, Medtr1g037680, Medtr1g037700, Medtr1g038670, Medtr1g038730, Medtr1g038885, Medtr1g038920, Medtr1g039380, Medtr1g040225, Medtr1g041080, Medtr1g041555, Medtr1g042340, Medtr1g042350, Medtr1g042850, Medtr1g043030, Medtr1g043180,
Medtr1g043440, Medtr1g043590, Medtr1g043610, Medtr1g044670, Medtr1g045520, Medtr1g046130, Medtr1g046880, Medtr1g048260, Medtr1g048320, Medtr1g049330, Medtr1g050360, Medtr1g050388, Medtr1g050488, Medtr1g050690, Medtr1g050855, Medtr1g051175, Medtr1g051235, Medtr1g051360, Medtr1g051605, Medtr1g051645, Medtr1g052270, Medtr1g052525, Medtr1g053025, Medtr1g054540, Medtr1g054555,
Medtr1g054605, Medtr1g054725, Medtr1g055055, Medtr1g055070, Medtr1g055165, Medtr1g055250, Medtr1g055445, Medtr1g056520, Medtr1g057730, Medtr1g057810, Medtr1g058050, Medtr1g058280, Medtr1g058550, Medtr1g058610, Medtr1g058760, Medtr1g060470, Medtr1g060620, Medtr1g060830, Medtr1g060840, Medtr1g061330, Medtr1g061520, Medtr1g061550, Medtr1g062480, Medtr1g062580, Medtr1g062930,
Medtr1g062980, Medtr1g063870, Medtr1g064017, Medtr1g064150, Medtr1g064160, Medtr1g064190, Medtr1g064200, Medtr1g064500, Medtr1g064590, Medtr1g066990, Medtr1g068728, Medtr1g068935, Medtr1g068945, Medtr1g068965, Medtr1g069020, Medtr1g069070, Medtr1g069140, Medtr1g069165, Medtr1g069405, Medtr1g069410, Medtr1g069750, Medtr1g069760, Medtr1g069875, Medtr1g069910, Medtr1g070210,
Medtr1g070515, Medtr1g071250, Medtr1g071290, Medtr1g072290, Medtr1g072300, Medtr1g073420, Medtr1g073530, Medtr1g073630, Medtr1g073680, Medtr1g074270, Medtr1g075080, Medtr1g075460, Medtr1g075880, Medtr1g076370, Medtr1g076750, Medtr1g077690, Medtr1g078210, Medtr1g079250, Medtr1g079340, Medtr1g079380, Medtr1g079470, Medtr1g080120, Medtr1g080470, Medtr1g080640, Medtr1g080750,
Medtr1g082320, Medtr1g082360, Medtr1g083060, Medtr1g083860, Medtr1g084210, Medtr1g085350, Medtr1g085480, Medtr1g085630, Medtr1g086095, Medtr1g086660, Medtr1g086790, Medtr1g087100, Medtr1g087910, Medtr1g088120, Medtr1g088610, Medtr1g088740, Medtr1g088855, Medtr1g089745, Medtr1g090050, Medtr1g090110, Medtr1g090817, Medtr1g091930, Medtr1g092970, Medtr1g093780, Medtr1g094235,
Medtr1g094635, Medtr1g094640, Medtr1g095260, Medtr1g095880, Medtr1g095890, Medtr1g097370, Medtr1g098350, Medtr1g098930, Medtr1g099360, Medtr1g099400, Medtr1g099825, Medtr1g100210, Medtr1g101130, Medtr1g101360, Medtr1g101420, Medtr1g101960, Medtr1g102260, Medtr1g102520, Medtr1g102770, Medtr1g103000, Medtr1g103320, Medtr1g104870, Medtr1g105010, Medtr1g105150, Medtr1g105160,
Medtr1g105450, Medtr1g105535, Medtr1g105605, Medtr1g105690, Medtr1g105780, Medtr1g106570, Medtr1g106885, Medtr1g107265, Medtr1g107495, Medtr1g107510, Medtr1g109140, Medtr1g109710, Medtr1g110770, Medtr1g110860, Medtr1g111320, Medtr1g111340, Medtr1g111580, Medtr1g111700, Medtr1g112330, Medtr1g112540, Medtr1g112610, Medtr1g112650, Medtr1g113050, Medtr1g113900, Medtr1g114200,
Medtr1g114460, Medtr1g114490, Medtr1g114700, Medtr1g115185, Medtr1g115240, Medtr1g115250, Medtr1g115930, Medtr1g116080, Medtr1g116140, Medtr1g116290, Medtr1g116590, Medtr1g116650, Medtr1g117040, Medtr1g418495, Medtr1g423960, Medtr2023s0010, Medtr2025s0010, Medtr2048s0010, Medtr2057s0010, Medtr2091s0010, Medtr2095s0010, Medtr2102s0010, Medtr2114s0010, Medtr2129s0010, Medtr2152s0010,
Medtr2157s0010, Medtr2g005500, Medtr2g005610, Medtr2g005820, Medtr2g005840, Medtr2g006120, Medtr2g006210, Medtr2g006360, Medtr2g006390, Medtr2g007350, Medtr2g007360, Medtr2g007400, Medtr2g007450, Medtr2g007460, Medtr2g007610, Medtr2g007710, Medtr2g008310, Medtr2g008550, Medtr2g009130, Medtr2g009740, Medtr2g010190, Medtr2g010920, Medtr2g010950, Medtr2g011810, Medtr2g012533,
Medtr2g014310, Medtr2g014730, Medtr2g014940, Medtr2g014950, Medtr2g015540, Medtr2g015740, Medtr2g016640, Medtr2g017670, Medtr2g017825, Medtr2g017955, Medtr2g018005, Medtr2g018290, Medtr2g018370, Medtr2g018650, Medtr2g019360, Medtr2g019930, Medtr2g020335, Medtr2g021252, Medtr2g021540, Medtr2g021560, Medtr2g021600, Medtr2g021630, Medtr2g021700, Medtr2g022000, Medtr2g022230,
Medtr2g022400, Medtr2g022560, Medtr2g022930, Medtr2g023030, Medtr2g023220, Medtr2g023580, Medtr2g023920, Medtr2g024120, Medtr2g025250, Medtr2g025490, Medtr2g025790, Medtr2g025810, Medtr2g025950, Medtr2g026575, Medtr2g026800, Medtr2g027520, Medtr2g027710, Medtr2g027720, Medtr2g027730, Medtr2g027820, Medtr2g028310, Medtr2g028365, Medtr2g028600, Medtr2g029125, Medtr2g029250,
Medtr2g029990, Medtr2g030410, Medtr2g030640, Medtr2g031510, Medtr2g031670, Medtr2g033610, Medtr2g035620, Medtr2g035720, Medtr2g036070, Medtr2g036500, Medtr2g036600, Medtr2g036870, Medtr2g037070, Medtr2g037130, Medtr2g037610, Medtr2g037665, Medtr2g037880, Medtr2g038310, Medtr2g038645, Medtr2g038700, Medtr2g039250, Medtr2g039683, Medtr2g039750, Medtr2g039860, Medtr2g040160,
Medtr2g040260, Medtr2g040770, Medtr2g040840, Medtr2g041700, Medtr2g043690, Medtr2g043940, Medtr2g045010, Medtr2g045050, Medtr2g045300, Medtr2g045410, Medtr2g045700, Medtr2g045980, Medtr2g046900, Medtr2g047200, Medtr2g047240, Medtr2g047845, Medtr2g047892, Medtr2g048415, Medtr2g049140, Medtr2g049430, Medtr2g054175, Medtr2g054710, Medtr2g055030, Medtr2g055490, Medtr2g055930,
Medtr2g058650, Medtr2g059620, Medtr2g059780, Medtr2g060555, Medtr2g060630, Medtr2g060640, Medtr2g061240, Medtr2g061500, Medtr2g063620, Medtr2g063720, Medtr2g064220, Medtr2g064460, Medtr2g065550, Medtr2g066325, Medtr2g066740, Medtr2g066810, Medtr2g066850, Medtr2g066980, Medtr2g067470, Medtr2g067520, Medtr2g068685, Medtr2g070590, Medtr2g072740, Medtr2g073090, Medtr2g073100,
Medtr2g075630, Medtr2g076260, Medtr2g078100, Medtr2g078570, Medtr2g078850, Medtr2g079630, Medtr2g081180, Medtr2g081250, Medtr2g081420, Medtr2g081430, Medtr2g081560, Medtr2g081960, Medtr2g082195, Medtr2g082595, Medtr2g083320, Medtr2g083590, Medtr2g083670, Medtr2g084210, Medtr2g084255, Medtr2g084455, Medtr2g084615, Medtr2g084835, Medtr2g086025, Medtr2g086150, Medtr2g087120,
Medtr2g087450, Medtr2g087530, Medtr2g087750, Medtr2g089120, Medtr2g089340, Medtr2g089745, Medtr2g090165, Medtr2g090375, Medtr2g090495, Medtr2g090615, Medtr2g090820, Medtr2g090840, Medtr2g090920, Medtr2g091280, Medtr2g093680, Medtr2g094040, Medtr2g094420, Medtr2g094960, Medtr2g095090, Medtr2g095740, Medtr2g096090, Medtr2g097570, Medtr2g097800, Medtr2g098450, Medtr2g099125,
Medtr2g099130, Medtr2g099410, Medtr2g099550, Medtr2g099860, Medtr2g101040, Medtr2g101290, Medtr2g101430, Medtr2g101530, Medtr2g101620, Medtr2g101650, Medtr2g101950, Medtr2g102040, Medtr2g102210, Medtr2g102770, Medtr2g103160, Medtr2g103680, Medtr2g104310, Medtr2g104330, Medtr2g104460, Medtr2g104500, Medtr2g104530, Medtr2g105110, Medtr2g105650, Medtr2g435540, Medtr2g436040,
Medtr2g436440, Medtr2g437060, Medtr2g437800, Medtr2g437810, Medtr2g438020, Medtr2g438800, Medtr2g438830, Medtr2g445130, Medtr2g450700, Medtr2g460950, Medtr2g461720, Medtr2g461940, Medtr3g005220, Medtr3g005480, Medtr3g005730, Medtr3g006105, Medtr3g006170, Medtr3g006185, Medtr3g006480, Medtr3g006520, Medtr3g006590, Medtr3g007260, Medtr3g007690, Medtr3g007750, Medtr3g007790,
Medtr3g007870, Medtr3g007950, Medtr3g008320, Medtr3g008800, Medtr3g009250, Medtr3g009260, Medtr3g009540, Medtr3g009960, Medtr3g009980, Medtr3g010520, Medtr3g010790, Medtr3g010880, Medtr3g010920, Medtr3g010940, Medtr3g011090, Medtr3g011250, Medtr3g011275, Medtr3g011490, Medtr3g013570, Medtr3g013770, Medtr3g014030, Medtr3g014180, Medtr3g014210, Medtr3g014380, Medtr3g014430,
Medtr3g014608, Medtr3g014615, Medtr3g015130, Medtr3g017610, Medtr3g018920, Medtr3g019420, Medtr3g023270, Medtr3g023900, Medtr3g025250, Medtr3g025420, Medtr3g025425, Medtr3g026030, Medtr3g026085, Medtr3g026715, Medtr3g026910, Medtr3g027295, Medtr3g029680, Medtr3g029905, Medtr3g029990, Medtr3g030440, Medtr3g031320, Medtr3g032470, Medtr3g032560, Medtr3g033110, Medtr3g033580,
Medtr3g033840, Medtr3g034070, Medtr3g034990, Medtr3g035270, Medtr3g036200, Medtr3g036290, Medtr3g037580, Medtr3g040140, Medtr3g041720, Medtr3g044820, Medtr3g047400, Medtr3g048040, Medtr3g048190, Medtr3g050240, Medtr3g051170, Medtr3g051410, Medtr3g051500, Medtr3g052068, Medtr3g052072, Medtr3g052430, Medtr3g052450, Medtr3g052760, Medtr3g052930, Medtr3g052990, Medtr3g053770,
Medtr3g053920, Medtr3g054110, Medtr3g054280, Medtr3g054290, Medtr3g054960, Medtr3g055000, Medtr3g055070, Medtr3g056575, Medtr3g056580, Medtr3g056705, Medtr3g058060, Medtr3g058460, Medtr3g060270, Medtr3g060830, Medtr3g061390, Medtr3g061880, Medtr3g062000, Medtr3g062250, Medtr3g062313, Medtr3g063440, Medtr3g064980, Medtr3g065000, Medtr3g065010, Medtr3g065300, Medtr3g065340,
Medtr3g069220, Medtr3g069825, Medtr3g070650, Medtr3g071410, Medtr3g072105, Medtr3g072140, Medtr3g072830, Medtr3g073070, Medtr3g073140, Medtr3g074080, Medtr3g074150, Medtr3g074430, Medtr3g074950, Medtr3g075310, Medtr3g075430, Medtr3g075460, Medtr3g077220, Medtr3g077710, Medtr3g077720, Medtr3g077875, Medtr3g078050, Medtr3g079530, Medtr3g079900, Medtr3g080260, Medtr3g080280,
Medtr3g080360, Medtr3g080370, Medtr3g080400, Medtr3g080750, Medtr3g081140, Medtr3g081170, Medtr3g081310, Medtr3g081350, Medtr3g081370, Medtr3g082725, Medtr3g082870, Medtr3g083770, Medtr3g084430, Medtr3g085070, Medtr3g085720, Medtr3g086000, Medtr3g087080, Medtr3g087180, Medtr3g088380, Medtr3g088405, Medtr3g088545, Medtr3g088820, Medtr3g088850, Medtr3g088970, Medtr3g089970,
Medtr3g091070, Medtr3g091080, Medtr3g092627, Medtr3g092730, Medtr3g092800, Medtr3g093180, Medtr3g093770, Medtr3g093790, Medtr3g093890, Medtr3g094280, Medtr3g094810, Medtr3g095630, Medtr3g095940, Medtr3g096280, Medtr3g096340, Medtr3g098230, Medtr3g098420, Medtr3g098510, Medtr3g098730, Medtr3g099160, Medtr3g099165, Medtr3g100020, Medtr3g100400, Medtr3g100420, Medtr3g100660,
Medtr3g100860, Medtr3g101470, Medtr3g101540, Medtr3g101900, Medtr3g102420, Medtr3g102950, Medtr3g103010, Medtr3g103230, Medtr3g103410, Medtr3g104110, Medtr3g105375, Medtr3g105500, Medtr3g105775, Medtr3g105890, Medtr3g106400, Medtr3g106820, Medtr3g106960, Medtr3g107420, Medtr3g107500, Medtr3g107510, Medtr3g107670, Medtr3g107755, Medtr3g107900, Medtr3g108100, Medtr3g108150,
Medtr3g108410, Medtr3g108500, Medtr3g108790, Medtr3g108820, Medtr3g109360, Medtr3g109982, Medtr3g110010, Medtr3g110015, Medtr3g110022, Medtr3g110110, Medtr3g110122, Medtr3g110390, Medtr3g110560, Medtr3g110710, Medtr3g110750, Medtr3g111095, Medtr3g111105, Medtr3g111850, Medtr3g111970, Medtr3g111990, Medtr3g113040, Medtr3g113180, Medtr3g113190, Medtr3g113750, Medtr3g114040,
Medtr3g114180, Medtr3g114190, Medtr3g114300, Medtr3g114890, Medtr3g115220, Medtr3g115270, Medtr3g116120, Medtr3g116200, Medtr3g116210, Medtr3g116910, Medtr3g116990, Medtr3g117080, Medtr3g117220, Medtr3g117490, Medtr3g117535, Medtr3g117600, Medtr3g117730, Medtr3g118300, Medtr3g118370, Medtr3g118535, Medtr3g433945, Medtr3g434770, Medtr3g434840, Medtr3g435050, Medtr3g435460,
Medtr3g435710, Medtr3g435880, Medtr3g436150, Medtr3g437110, Medtr3g437450, Medtr3g437790, Medtr3g448790, Medtr3g448890, Medtr3g449470, Medtr3g449650, Medtr3g450200, Medtr3g450480, Medtr3g450540, Medtr3g450940, Medtr3g451410, Medtr3g452290, Medtr3g452410, Medtr3g452940, Medtr3g455770, Medtr3g456070, Medtr3g464020, Medtr3g464250, Medtr3g464580, Medtr3g465060, Medtr3g467210,
Medtr3g479520, Medtr3g491900, Medtr3g498795, Medtr4g005250, Medtr4g006240, Medtr4g007360, Medtr4g007440, Medtr4g007580, Medtr4g007660, Medtr4g007690, Medtr4g007700, Medtr4g007880, Medtr4g007970, Medtr4g008490, Medtr4g008560, Medtr4g008640, Medtr4g008840, Medtr4g009070, Medtr4g009630, Medtr4g010000, Medtr4g010270, Medtr4g010310, Medtr4g010450, Medtr4g010580, Medtr4g010615,
Medtr4g010750, Medtr4g010900, Medtr4g010910, Medtr4g011120, Medtr4g012560, Medtr4g012680, Medtr4g013145, Medtr4g013185, Medtr4g014550, Medtr4g014590, Medtr4g015500, Medtr4g015540, Medtr4g015730, Medtr4g015760, Medtr4g016070, Medtr4g016500, Medtr4g017470, Medtr4g017810, Medtr4g019610, Medtr4g020770, Medtr4g021027, Medtr4g021220, Medtr4g021655, Medtr4g021765, Medtr4g023610

Regulon: Medtr4g119270 targets
